Organism: Oryza sativa. Proteins placed by automatic annotation (unreviewed entries).

Sub-pathway: pyruvate from L-alanine
Step 1 of 1: alanine transaminase (EC 2.6.1.2). Genes: Q9S768
  L-alanine + 2-oxoglutarate = pyruvate + L-glutamate [RHEA:19453]

Pathway: L-alanine degradation via transaminase pathway (amino-acid degradation) in Oryza sativa.
